Riboflavin/FAD biosynthesis in Desulfoluna limicola ASN36

Genome GCF_021654575.1 (Thermodesulfobacteriota); 7 of 12 orthologous groups present.

- ribA, GTP cyclohydrolase II (COG0807; EC 3.5.4.25): L6434_RS17640 (WP_236889431.1, 409 aa)
- RibD1, Diaminohydroxyphosphoribosylaminopyrimidine deaminase (COG0117; EC 3.5.4.26): L6434_RS17630 (WP_236889429.1, 366 aa)
- RibD2, 5-amino-6-(5-phosphoribosylamino)uracil reductase (COG1985; EC 1.1.1.193): L6434_RS17630 (WP_236889429.1, 366 aa)
- RibB, 3,4-dihydroxy-2-butanone 4-phosphate synthase (COG0108; EC 4.1.99.12): L6434_RS14640 (WP_236888824.1, 218 aa), L6434_RS17640 (WP_236889431.1, 409 aa)
- RibE, 6,7-dimethyl-8-ribityllumazine synthase (COG0054; EC 2.5.1.78): L6434_RS17645 (WP_236889432.1, 159 aa)
- RibC, Riboflavin synthase (COG0307; EC 2.5.1.9): L6434_RS17635 (WP_236889430.1, 218 aa)
- RibF1, FAD synthase (COG0196; EC 2.7.7.2): L6434_RS07465 (WP_236892248.1, 312 aa)
Not found in this genome: gch3 (COG2429), ArfB (COG1402), RibCA (COG1731), RifK (COG1339), RibL (COG0615)
